A KEGG organism pathway
Organism: Martelella sp. AD-3 (Prokaryotes > Bacteria > Alphaproteobacteria > Martelella)
Derived from the reference map by orthology, which does not show that the pathway is active here.

[Reaction sequence 1]
1) D-Glucose 1-phosphate => dTDP-glucose. dTTP + D-Glucose 1-phosphate <=> Diphosphate + dTDP-glucose (R02328, EC 2.7.7.24). Catalysed by glucose-1-phosphate thymidylyltransferase: AZF01_09180, AZF01_19020.
2) dTDP-glucose => dTDP-4-oxo-6-deoxy-D-glucose. dTDP-glucose <=> dTDP-4-oxo-6-deoxy-D-glucose + H2O (R06513, EC 4.2.1.46). Catalysed by dTDP-glucose 4,6-dehydratase: AZF01_09190, AZF01_19030.
3) dTDP-4-oxo-6-deoxy-D-glucose <=> dTDP-4-dehydro-beta-L-rhamnose (R06514, EC 5.1.3.13). Catalysed by dTDP-4-dehydrorhamnose 3,5-epimerase: AZF01_09195, AZF01_19035.
4) dTDP-4-dehydro-beta-L-rhamnose => dTDP-L-rhamnose. dTDP-L-rhamnose + NADP+ <=> dTDP-4-dehydro-beta-L-rhamnose + NADPH + H+ (R02777, EC 1.1.1.133). Catalysed by dTDP-4-dehydrorhamnose reductase: AZF01_09185, AZF01_19025.

[Compounds on the reference map, across all species]
D-Glucose 1-phosphate; dTDP-4-dehydro-beta-L-rhamnose; dTDP-glucose; dTDP-6-deoxy-beta-L-talose; dTDP-L-rhamnose; dTDP-4-amino-4,6-dideoxy-D-glucose; dTDP-D-glucuronate; dTDP-3,4-dioxo-2,6-dideoxy-D-glucose; dTDP-D-fucose; dTDP-4-dimethylamino-4,6-dideoxy-5-C-methyl-D-allose; dTDP-4-oxo-5-C-methyl-L-rhamnose; dTDP-4-amino-4,6-dideoxy-5-C-methyl-D-allose; dTDP-4-oxo-6-deoxy-D-glucose; dTDP-3-oxo-6-deoxy-D-glucose; dTDP-3-oxo-4,6-dideoxy-D-glucose; dTDP-3-amino-3,4,6-trideoxy-D-glucose; dTDP-D-desosamine; dTDP-6-deoxy-D-allose; dTDP-3-methyl-4-oxo-2,6-dideoxy-L-allose; dTDP-L-mycarose; Maltol; dTDP-L-megosamine; dTDP-L-olivose; dTDP-L-oleandrose; dTDP-4-oxo-2,6-dideoxy-D-glucose; dTDP-3-amino-3,6-dideoxy-D-glucose; dTDP-4-oxo-6-deoxy-D-allose; dTDP-4-oxo-2,6-dideoxy-L-mannose; dTDP-4-oxo-2,6-dideoxy-D-allose; dTDP-D-mycaminose; dTDP-3-amino-2,3,6-trideoxy-4-keto-D-glucose; dTDP-5-dimethyl-L-lyxose; dTDP-3-oxo-2,6-dideoxy-D-glucose; dTDP-2,6-dideoxy-D-kanosamine; dTDP-D-angolosamine; dTDP-4-oxo-2,3,6-trideoxy-D-glucose; dTDP-4-amino-2,3,4,6-tetradeoxy-D-glucose; dTDP-D-forosamine; dTDP-3-methyl-4-oxo-2,6-dideoxy-D-glucose; dTDP-3-amino-3,6-dideoxy-alpha-D-galactopyranose; dTDP-3-dimethylamino-3,6-dideoxy-alpha-D-galactopyranose; dTDP-3-dehydro-6-deoxy-alpha-D-galactopyranose; dTDP-3-acetamido-3,6-dideoxy-alpha-D-galactopyranose; dTDP-alpha-D-fucofuranose; dTDP-3-O-methyl-4-oxo-2,6-dideoxy-L-mannose; dTDP-3-N,N-dimethylamino-2,3,6-trideoxy-4-keto-D-glucose; dTDP-3-N,N-dimethylamino-4-oxo-2,3,6-trideoxy-L-allose; dTDP-4-hydroxyamino-4,6-dideoxy-alpha-D-glucose; dTDP-4-deoxy-4-thio-alpha-D-digitoxose; dTDP-3-O-methyl-beta-L-rhamnose; dTDP-4-oxo-alpha-D-xylose; dTDP-4-oxo-2-deoxy-alpha-D-pentos-2-ene; dTDP-4-oxo-2-deoxy-beta-L-xylose; dTDP-4-amino-2,4-dideoxy-beta-L-xylose; dTDP-4-methylamino-2,4-dideoxy-beta-L-xylose; dTDP-4-ethylamino-3-O-methyl-2,4-dideoxy-L-threo-pentopyranose; dTDP-3-methyl-4-oxo-alpha-D-ribopyranose; dTDP-madurosamine

This pathway is Polyketide sugar unit biosynthesis - Martelella sp. AD-3.
KEGG pathway maad00523
Class: Metabolism > Metabolism of terpenoids and polyketides

[Modules complete in this genome]
- dTDP-L-Rha biosynthesis, Glc-1P => dTDP-L-Rha (M00793)

[Related pathways]
- Novobiocin biosynthesis; Amino sugar and nucleotide sugar metabolism; Streptomycin biosynthesis
